A KEGG organism pathway
Organism: Orrella daihaiensis (Prokaryotes > Bacteria > Betaproteobacteria > Orrella)
Genes are placed on KEGG's reference pathway by orthology. The organism may not use every step.
Only part of this genome's gene assignments is listed here.

## Reactions
  Hydrogen selenide => Selenophosphoric acid. ATP + Hydrogen selenide + H2O <=> AMP + Selenophosphoric acid + Orthophosphate (R03595, EC 2.7.9.3). Catalysed by selenide, water dikinase: selD (DHf2319_01170).
  Selenate => Adenylyl selenate. ATP + Selenate <=> Diphosphate + Adenylyl selenate (R04929, EC 2.7.7.4). Catalysed by bifunctional enzyme CysN/CysC: cysN (DHf2319_06285); sulfate adenylyltransferase subunit 2: cysD (DHf2319_06290).
  L-Selenocystathionine => Selenohomocysteine. L-Selenocystathionine + H2O <=> Selenohomocysteine + Ammonia + Pyruvate (R04941, EC 4.4.1.13). Catalysed by cysteine-S-conjugate beta-lyase: DHf2319_00985.
  Selenohomocysteine => L-Selenomethionine. Selenohomocysteine + 5-Methyltetrahydropteroyltri-L-glutamate <=> L-Selenomethionine + Tetrahydropteroyltri-L-glutamate (R09365, EC 2.1.1.13, 2.1.1.14). Catalysed by 5-methyltetrahydrofolate--homocysteine methyltransferase: metH (DHf2319_01745); 5-methyltetrahydropteroyltriglutamate--homocysteine methyltransferase: DHf2319_11370.
  L-Selenomethionine => Selenomethionyl-tRNA(Met). ATP + L-Selenomethionine + tRNA(Met) <=> AMP + Diphosphate + Selenomethionyl-tRNA(Met) (R04773, EC 6.1.1.10). Catalysed by methionyl-tRNA synthetase: metG (DHf2319_02200).
  Selenite => Hydrogen selenide. Hydrogen selenide + 3 NADP+ + 3 H2O <=> Selenite + 3 NADPH + 5 H+ (R03596, EC 1.8.1.9). Catalysed by thioredoxin reductase (NADPH): trxB (DHf2319_05965).
  Methylselenic acid => Methaneselenol. 2 NADPH + 2 H+ + Methylselenic acid <=> 2 NADP+ + 2 H2O + Methaneselenol (R09372, EC 1.8.1.9). Catalysed by thioredoxin reductase (NADPH): trxB.

Name of this pathway: Selenocompound metabolism - Orrella daihaiensis
KEGG pathway odh00450
Class: Metabolism > Metabolism of other amino acids
